Lipid A biosynthesis in Magnetospira QH-2

Genome GCF_000968135.1 (Alphaproteobacteria); 9 of 9 orthologous groups present.

- LpxA, Acyl-[acyl carrier protein]--UDP-N-acetylglucosamine O-acyltransferase (COG1043; EC 2.3.1.129): MGMAQ_RS10010 (WP_046021434.1, 267 aa)
- LpxC, UDP-3-O-acyl-N-acetylglucosamine deacetylase (COG0774; EC 3.5.1.108): MGMAQ_RS04030 (WP_046020537.1, 322 aa)
- LpxD, UDP-3-O-[3-hydroxymyristoyl] glucosamine N-acyltransferase (COG1044; EC 2.3.1.191): MGMAQ_RS09330 (WP_046021330.1, 205 aa), MGMAQ_RS10020 (WP_046021436.1, 340 aa)
- LpxB, Lipid A disaccharide synthetase (COG0763; EC 2.4.1.182): MGMAQ_RS10000 (WP_046021432.1, 391 aa)
- LpxK, Tetraacyldisaccharide-1-P 4'-kinase (Lipid A 4'-kinase) (COG1663; EC 2.7.1.130): MGMAQ_RS14610 (WP_046022123.1, 327 aa)
- KdsA, 3-deoxy-D-manno-octulosonic acid (KDO) 8-phosphate synthase (COG2877; EC 2.5.1.55): MGMAQ_RS09885 (WP_046021414.1, 281 aa)
- KdsB, CMP-2-keto-3-deoxyoctulosonic acid synthetase (COG1212; EC 2.7.7.38): MGMAQ_RS00530 (WP_046019986.1, 246 aa), MGMAQ_RS17590 (WP_198409135.1, 256 aa), MGMAQ_RS17730 (WP_046022593.1, 249 aa)
- KdtA, 3-deoxy-D-manno-octulosonic-acid transferase (COG1519; EC 2.4.99.12;EC 2.4.99.13): MGMAQ_RS14615 (WP_046022124.1, 429 aa)
- LpxP, Palmitoleoyl-ACP: Kdo2-lipid-IV acyltransferase (COG1560; EC 2.3.1.242): MGMAQ_RS14605 (WP_252508638.1, 296 aa)
